# Viral life cycle - HIV-1 - Sordaria macrospora
KEGG pathway smp03250
Organism: Sordaria macrospora (Eukaryotes > Fungi > Ascomycetes > Sordariomycetes)
Projected from a reference pathway through KEGG orthologs, so not all of it need apply to this organism.
Class: Genetic Information Processing > Information processing in viruses

Interactions and regulation (reference wiring, genes placed by orthology):
Key: -> activation, -| inhibition, => induced expression, =| repressed expression, --- binding, -+- dissociation, ..> indirect effect, -/- lost interaction, ... state change.
SMAC_06189 [HGS] --- SMAC_08991 [TSG101]
SMAC_04844 [RAN] --- SMAC_02502 [XPO1]

Genes:
SMAC_08818: uncharacterized protein [K09578; EC 5.2.1.8]
SMAC_01859: uncharacterized protein [K11648]
SMAC_00993: uncharacterized protein [K15436]
SMAC_00218: uncharacterized protein [K06062; EC 2.3.1.48]
SMAC_05753: uncharacterized protein [K15183]
SMAC_02678: uncharacterized protein [K15171]
SMAC_07456: uncharacterized protein [K15172]
SMAC_02502: uncharacterized protein [K14290]
SMAC_04844: uncharacterized protein [K07936]
SMAC_06189: uncharacterized protein [K12182]
SMAC_08991: uncharacterized protein [K12183]
SMAC_06724: uncharacterized protein [K12195]
SMAC_03977: uncharacterized protein [K12194]
SMAC_07501: uncharacterized protein [K12200]
SMAC_07470: uncharacterized protein [K12196]
